Glycine and Serine Metabolism in Zymobacter palmae DSM 10491
Subsystem of EMBL GEMs Zymobacter palmae DSM 10491, a genome-scale metabolic model of Zymobacter palmae DSM 10491. It holds 8 reactions and 8 genes.
The model file names no subsystems; reactions are grouped by the subsystem or pathway that their identifiers have in BiGG, VMH, KEGG or MetaCyc, so a group may be only a fragment of its pathway.

1. D-serine dehydrogenase (DSERDHr)
   NADP+ + D-Serine <-> 2-Aminomalonate semialdehyde + H+ + NADPH  (cytosol)
   Genes: WP_027705612.1

2. L-serine dehydrogenase (LSERDHr), EC 1.1.1.276
   NADP+ + L-Serine <-> 2-Aminomalonate semialdehyde + H+ + NADPH  (cytosol)
   Genes: WP_027705612.1

3. Phosphoglycerate dehydrogenase (PGCD), EC 1.1.1.95
   3-Phospho-D-glycerate + NAD+ -> 3-Phosphohydroxypyruvate + H+ + NADH  (cytosol)
   Genes: WP_027705564.1

4. Phosphoserine transaminase (PSERT), EC 2.6.1.52
   3-Phosphohydroxypyruvate + L-Glutamate -> 2-Oxoglutarate + O-Phospho-L-serine  (cytosol)
   Genes: WP_038278379.1

5. Phosphoserine phosphatase (L-serine) (PSP_L), EC 3.1.3.3
   H2O + O-Phospho-L-serine -> Phosphate + L-Serine  (cytosol)
   Genes: WP_027704693.1 or WP_027704869.1

6. Glycine hydroxymethyltransferase, reversible (GHMT2r), EC 2.1.2.1
   L-Serine + 5,6,7,8-Tetrahydrofolate <-> Glycine + H2O + 5,10-Methylenetetrahydrofolate  (cytosol)
   Genes: WP_027704724.1

7. Glycine C-acetyltransferase (GLYAT), EC 2.3.1.37
   Acetyl-CoA + Glycine <-> L-2-Amino-3-oxobutanoate + CoA  (cytosol)
   Genes: WP_051524026.1

8. L-serine deaminase (SERD_L), EC 4.3.1.19
   L-Serine -> Ammonium + Pyruvate  (cytosol)
   Genes: WP_027705126.1

Genes: WP_027705612.1, WP_027704724.1, WP_051524026.1, WP_027705564.1, WP_038278379.1, WP_027704693.1, WP_027704869.1, WP_027705126.1